One subsystem of EMBL GEMs Nocardia jejuensis NBRC 103114, a genome-scale metabolic model of Nocardia jejuensis NBRC 103114: 3 reactions and 3 genes.
The model file names no subsystems; reactions are grouped by the subsystem or pathway that their identifiers have in BiGG, VMH, KEGG or MetaCyc, so a group may be only a fragment of its pathway.

reaction | equation | compartment | EC | gene rule | PMID
D Fructose 1 phosphate D glyceraldehyde 3 phosphate lyase | D-Fructose 1-phosphate <-> Dihydroxyacetone phosphate + D-Glyceraldehyde | cytosol | 4.1.2.13 | WP_067700702.1 | -
Mannose 1 phosphate guanylyltransferase | GTP + H+ + D-Mannose 1-phosphate -> GDP-D-mannose + Diphosphate | cytosol | 2.7.7.13 | WP_067688017.1 | -
D sorbitol dehydrogenase  D fructose producing | NAD+ + D-Sorbitol -> D-Fructose + H+ + NADH | cytosol | 1.1.1.15 | WP_067692191.1 | -

Genes: WP_067700702.1, WP_067688017.1, WP_067692191.1

Subsystem: Fructose and mannose metabolism